One subsystem of AGORA2 Coprococcus comes ERR1204042, a genome-scale metabolic model of Coprococcus comes ERR1204042, version 2.01: 7 reactions and 8 genes.

- L-alanine ⇌ D-alanine in the cytosol. Alanine Racemase (EC 5.1.1.1), encoded by ERR1204042.contigs.RAST.CDS.974.
- 2 D-alanine + ATP → ADP + D-Alanyl-D-alanine + H+ + phosphate in the cytosol. D-alanine--D-alanine ligase (EC 6.3.2.4), no gene assigned.
- L-aspartate + ATP + L-citrulline → AMP + N(omega)-(L-Arginino)succinate + H+ + Diphosphate in the cytosol. Argininosuccinate Synthase (EC 6.3.4.5), encoded by ERR1204042.contigs.RAST.CDS.1033.
- N(omega)-(L-Arginino)succinate ⇌ L-arginine + Fumarate in the cytosol. Argininosuccinate Lyase (EC 4.3.2.1), encoded by ERR1204042.contigs.RAST.CDS.2715.
- L-aspartate + ATP + Ammonium → AMP + L-asparagine + H+ + Diphosphate in the cytosol. asparagine synthetase (EC 6.3.1.1), encoded by ERR1204042.contigs.RAST.CDS.727.
- L-aspartate → Fumarate + Ammonium in the cytosol. L-aspartase (EC 4.3.1.1), encoded by ERR1204042.contigs.RAST.CDS.3087.
- 2-Oxoglutarate + L-aspartate ⇌ L-glutamate + Oxaloacetate in the cytosol. Aspartate Transaminase (EC 2.6.1.1), encoded by ERR1204042.contigs.RAST.CDS.2323 or ERR1204042.contigs.RAST.CDS.409 or ERR1204042.contigs.RAST.CDS.172.

Subsystem: Alanine and aspartate metabolism